Organism: Salipaludibacillus LMS25, genome GCF_024362805.1 (Bacilli); 6 of 37 orthologous groups of one pathway present.

- FlgN, Flagellar biosynthesis/type III secretory pathway chaperone FlgN (COG3418): MM221_RS05865 (WP_255237278.1, 166 aa)
- MltE, Lytic murein transglycosylase or regulatory protein (may contain LysM/invasin domain), includes type III secretion system proteins IagB/IpgF/YsaH (COG0741): MM221_RS21485 (WP_303660316.1, 220 aa)
- SctL, Flagellar biosynthesis/Type III secretion system stator protein FliH/YscL/OrgB/HrpE, SctL family (COG1317): MM221_RS00405 (WP_255236307.1, 268 aa)
- SctN, Flagellar biosynthesis/Type III secretion system ATPase FliI/YscN/InvC/EscN, SctN family (COG1157): MM221_RS00400 (WP_255236306.1, 439 aa)
- SctQ, Flagellar biosynthesis/Type III secretion system protein FliN/YscQ/SpaO/HrcQ, SctQ family (COG1886): MM221_RS00350 (WP_255236297.1, 407 aa)
- YlqH, Type III secretion system substrate exporter, FlhB-like (COG2257): MM221_RS00485 (WP_255236322.1, 101 aa), MM221_RS18700 (WP_255235739.1, 99 aa)
Not found in this genome: LcrH (COG6021), LcrQ (COG6030), SctA (COG6009), SctB (COG6010), SctD (COG6011), SctE (COG5613), SctF (COG6012), SctG (COG3126), SctI (COG6013), SctJ (COG4669), SctK (COG6014), SctO (COG6015), SctP (COG6016), SctR (COG4790), SctS (COG4794), SctT (COG4791), SctU (COG4792), SctV (COG4789), SctW (COG6017), SycN (COG6023), TyeA (COG6024), YopE (COG6025), YopH (COG5599), YopM (COG4886), YopP (COG6026), YopR (COG6028), YopT (COG6029), YscB (COG6020), YscE (COG6019), YscG (COG6018), YscX (COG6022)

Pathway or system: Type III secretion system.
